AGORA2 Brachyspira aalborgi PC5538III lc: Pentose and glucuronate interconversions
Organism: Brachyspira aalborgi PC5538III lc
12 reactions and 12 genes.

1. arabinose-5-phosphate isomerase (A5PISO), EC 5.3.1.13
   D-ribulose 5-phosphate(2-) <-> D-Arabinose 5-phosphate  (cytosol)
   Genes: Brachyspira_aalborgi_PC5538III_lc__.RAST.CDS.1108

2. L-arabinitol:NADP oxidoreductase (ABTOXy), EC 1.1.1.21
   L-arabinitol + NADP+ <-> L-arabinose + H+ + NADPH  (cytosol)
   Genes: Brachyspira_aalborgi_PC5538III_lc__.RAST.CDS.1798

3. glucuronate isomerase (D-glucuronate) (GUI1), EC 5.3.1.12
   D-glucuronate <-> D-Fructuronate  (cytosol)
   Genes: Brachyspira_aalborgi_PC5538III_lc__.RAST.CDS.777

4. Mannonate oxidoreductase (MANAO), EC 1.1.1.57
   D-Mannonate + NAD+ <-> D-Fructuronate + H+ + NADH  (cytosol)
   Genes: Brachyspira_aalborgi_PC5538III_lc__.RAST.CDS.780 or Brachyspira_aalborgi_PC5538III_lc__.RAST.CDS.779

5. glucuronate isomerase (D-galacturonate) (GUI2), EC 5.3.1.12
   D-Galacturonate <-> D-Tagaturonate  (cytosol)
   Genes: Brachyspira_aalborgi_PC5538III_lc__.RAST.CDS.777

6. tagaturonate reductase (TAGURr), EC 1.1.1.58
   D-Altronate + NAD+ <-> H+ + NADH + D-Tagaturonate  (cytosol)
   Genes: Brachyspira_aalborgi_PC5538III_lc__.RAST.CDS.776

7. D-mannonate hydrolyase (MNNH), EC 4.2.1.8
   D-Mannonate -> 2-Dehydro-3-deoxy-D-gluconate + H2O  (cytosol)
   Genes: Brachyspira_aalborgi_PC5538III_lc__.RAST.CDS.778

8. 2-dehydro-3-deoxygluconokinase (DDGLK), EC 2.7.1.178, 2.7.1.45
   2-Dehydro-3-deoxy-D-gluconate + ATP -> 2-Dehydro-3-deoxy-D-gluconate 6-phosphate + ADP + H+  (cytosol)
   Genes: Brachyspira_aalborgi_PC5538III_lc__.RAST.CDS.782 or Brachyspira_aalborgi_PC5538III_lc__.RAST.CDS.1467

9. Rhamnulokinase (RMK2), EC 2.7.1.5
   ATP + L-xylulose <-> ADP + H+ + L-Xylulose 1-phosphate  (cytosol)
   Genes: Brachyspira_aalborgi_PC5538III_lc__.RAST.CDS.351

10. UDP-N-acetyl-D-glucosamine pyrophosphohydrolase (UACGAMP)
   H2O + UDP-N-acetyl-alpha-D-glucosamine(2-) -> N-Acetyl-D-glucosamine 1-phosphate + 2 H+ + UMP  (cytosol)

11. UDPglucoseNAD+ oxidoreductase (UDPGDr), EC 1.1.1.22
   H2O + 2 NAD+ + UDPglucose <-> 3 H+ + 2 NADH + UDP-D-glucuronate  (cytosol)
   Genes: Brachyspira_aalborgi_PC5538III_lc__.RAST.CDS.1968

12. xylose isomerase (XYLI1), EC 5.3.1.5
   aldehydo-D-xylose <-> D-xylulose  (cytosol)
   Genes: Brachyspira_aalborgi_PC5538III_lc__.RAST.CDS.328

Genes: Brachyspira_aalborgi_PC5538III_lc__.RAST.CDS.1108, Brachyspira_aalborgi_PC5538III_lc__.RAST.CDS.1798, Brachyspira_aalborgi_PC5538III_lc__.RAST.CDS.782, Brachyspira_aalborgi_PC5538III_lc__.RAST.CDS.1467, Brachyspira_aalborgi_PC5538III_lc__.RAST.CDS.777, Brachyspira_aalborgi_PC5538III_lc__.RAST.CDS.780, Brachyspira_aalborgi_PC5538III_lc__.RAST.CDS.779, Brachyspira_aalborgi_PC5538III_lc__.RAST.CDS.778, Brachyspira_aalborgi_PC5538III_lc__.RAST.CDS.351, Brachyspira_aalborgi_PC5538III_lc__.RAST.CDS.776, Brachyspira_aalborgi_PC5538III_lc__.RAST.CDS.1968, Brachyspira_aalborgi_PC5538III_lc__.RAST.CDS.328